L-histidine degradation into L-glutamate in Brevibacterium casei

Class: Amino-acid degradation. Proteins placed by automatic annotation (unreviewed entries).

Sub-pathway: N-formimidoyl-L-glutamate from L-histidine
Step 1 of 3: histidine ammonia-lyase (EC 4.3.1.3). Genes: hutH (I6H47_04905, A0A7T4A112)
  L-histidine = trans-urocanate + NH4(+) [RHEA:21232]
Step 2 of 3: urocanate hydratase (EC 4.2.1.49). Genes: hutU (I6H47_04890, A0A7T4DJ61)
  4-imidazolone-5-propanoate = trans-urocanate + H2O [RHEA:13101]
Step 3 of 3: imidazolonepropionase (EC 3.5.2.7). Genes: hutI (I6H47_04895, A0A7T4DJW7)
  4-imidazolone-5-propanoate + H2O = N-formimidoyl-L-glutamate [RHEA:23660]
